UMP biosynthesis via de novo pathway in Thermosediminibacter litoriperuensis

Class: Pyrimidine metabolism. Proteins placed by automatic annotation (unreviewed entries).

Sub-pathway: (S)-dihydroorotate from bicarbonate
Step 1 of 3: carbamoyl-phosphate synthase (glutamine-hydrolyzing) (EC 6.3.5.5); glutaminase (EC 3.5.1.2). Genes: carA (LZ11_01646, A0A5S5AN40)
  hydrogencarbonate + L-glutamine + 2 ATP + H2O = carbamoyl phosphate + L-glutamate + 2 ADP + phosphate + 2 H(+) [RHEA:18633]
  L-glutamine + H2O = L-glutamate + NH4(+) [RHEA:15889]
Step 1 of 3: carbamoyl-phosphate synthase (glutamine-hydrolyzing) (EC 6.3.5.5); carbamoyl-phosphate synthase (ammonia) (EC 6.3.4.16). Genes: LZ11_01648 (A0A5S5AN76)
  hydrogencarbonate + L-glutamine + 2 ATP + H2O = carbamoyl phosphate + L-glutamate + 2 ADP + phosphate + 2 H(+) [RHEA:18633]
  hydrogencarbonate + NH4(+) + 2 ATP = carbamoyl phosphate + 2 ADP + phosphate + 2 H(+) [RHEA:18029]
Step 2 of 3: aspartate carbamoyltransferase (EC 2.1.3.2). Genes: pyrB (LZ11_01644, A0A5S5AM52)
  carbamoyl phosphate + L-aspartate = N-carbamoyl-L-aspartate + phosphate + H(+) [RHEA:20013]
Step 3 of 3: dihydroorotase (EC 3.5.2.3). Genes: pyrC (LZ11_01645, A0A5S5AM51)
  (S)-dihydroorotate + H2O = N-carbamoyl-L-aspartate + H(+) [RHEA:24296]

Sub-pathway: orotate from (S)-dihydroorotate (NAD(+) route)
Step 1 of 1: dihydroorotate dehydrogenase (NAD(+)) (EC 1.3.1.14). Genes: pyrD (LZ11_01650, A0A5S5AQ59)
  (S)-dihydroorotate + NAD(+) = orotate + NADH + H(+) [RHEA:13513]
  (S)-dihydroorotate + A = orotate + AH2 [RHEA:18073]

Sub-pathway: UMP from orotate
Step 1 of 2: orotate phosphoribosyltransferase (EC 2.4.2.10). Genes: pyrE (LZ11_01652, A0A5S5ANR0)
  orotidine 5'-phosphate + diphosphate = orotate + 5-phospho-alpha-D-ribose 1-diphosphate [RHEA:10380]
Step 2 of 2: orotidine-5'-phosphate decarboxylase (EC 4.1.1.23). Genes: pyrF (LZ11_01651, A0A5S5AMA5)
  orotidine 5'-phosphate + H(+) = UMP + CO2 [RHEA:11596]

Not placed at a step:
Other members. Genes: pyrK (LZ11_01649, A0A5S5AMS7)
